A KEGG organism pathway
Organism: Paramormyrops kingsleyae (Eukaryotes > Animals > Fishes > other Teleostei) (part 1 of 2)
Projected from a reference pathway through KEGG orthologs, so not all of it need apply to this organism.

Interactions and regulation (reference wiring, genes placed by orthology):
  Key: -> activation, -| inhibition, => induced expression, =| repressed expression, --- binding, -+- dissociation, ..> indirect effect, -/- lost interaction, ... state change.
  nrcam/111846162 [NRCAM] --- nrcam/111846162 [NRCAM]
  nrcam/111846162 [NRCAM] -> the complex of nrp2b/111858343 [NRP2] + 111855146 [PLXNA]; ank2a group (ank2a, ank3b, 111850983 [ANK2], 111858225 [ANK3]); ezrb; kcnq2b/kcnq3/111855832 [KCNQ2]
  ank2a group --- sptbn4b group (sptbn4b, sptbn2, 111850725 [SPTBN1_4_5], 111852352 [SPTBN1_4_5], 111842095 [SPTAN], 111858699 [SPTAN], 111839545 [SPTBN2])
  ezrb --- actb2/111854072 [ACTB_G1]
  111833835 [F11R]/111840438 [F11R] --- 111833835 [F11R]/111840438 [F11R]
  111833835 [F11R]/111840438 [F11R] -> afdna; rapgef6/rapgef2/111833211 [RAPGEF2]; the complex of pard3aa/111840222 [PARD3] + pard6b group (pard6b, pard6gb, pard6a, 111839837 [PARD6], 111859363 [PARD6]) + prkci/111853452 [PRKCI]; tjp2b group (tjp2b, 111835101 [TJP1], 111846729 [TJP1], 111851482 [TJP2])
  rapgef6/rapgef2/111833211 [RAPGEF2] -> rap1aa group (rap1aa, rap1b, 111839862 [RAP1A], 111844324 [RAP1B])
  afdna -> rap1aa group
  nfasca/111834383 [NFASC] --- nrcam/111846162 [NRCAM]
  cntn1b/111846173 [CNTN1]/111839630 [CNTN2] --- nrcam/111846162 [NRCAM]
  ntn1a --- dcc
  dcc -> ptk2aa/111844688 [PTK2]; nck1a/111840703 [NCK1]; pak1/111842626 [PAK1]; plcg1 group (plcg1, plcg2, 111835929 [PLCG1], 111837772 [PLCG1])
  ptk2aa/111844688 [PTK2] -> fynb group (fynb, fyna, src, 111835923 [SRC])
  fynb group -> rhoaa group (rhoaa, rhoab, 111839832 [RHOA], 111851074 [RHOA], 111857025 [RHOA], 111860004 [RHOA])
  plcg1 group -> D-myo-Inositol 1,4,5-trisphosphate
  pak1/111842626 [PAK1] -> cdc42/cdc42l/111834408 [CDC42]; rac1/111853849 [RAC1]/111853850 [RAC1]
  nck1a/111840703 [NCK1] -> cdc42/cdc42l/111834408 [CDC42]; rac1/111853849 [RAC1]/111853850 [RAC1]
  ntn1a --- the complex of unc5cb group (unc5cb, unc5da, unc5b, unc5a, unc5ca, unc5db) + dcc
  the complex of unc5cb group + dcc -> ptpn11a/ptpn11b/111850568 [PTPN11]
  src/111835923 [SRC] -> the complex of unc5cb group + dcc (phosphorylation)
  ptk2aa/111844688 [PTK2] -> the complex of unc5cb group + dcc (phosphorylation)
  itga5/itgb3/111856058 [ITGB3] --- 111833835 [F11R]/111840438 [F11R]
  111850807 [ITGAL]/111842906 [ITGB2]/111845426 [ITGB2] --- 111833835 [F11R]/111840438 [F11R]
  jam2a/jam3b/111851314 [JAM3] --- jam2a
  jam2a -> the complex of pard3aa/111840222 [PARD3] + pard6b group + prkci/111853452 [PRKCI]; tjp2b group
  itga4/itgb1 --- jam2a
  jam2a/jam3b/111851314 [JAM3] --- jam3b/111851314 [JAM3]
  jam3b/111851314 [JAM3] -> the complex of pard3aa/111840222 [PARD3] + pard6b group + prkci/111853452 [PRKCI]; tjp2b group
  vsig8b/cxadr/111833216 [CXADR] --- jam3b/111851314 [JAM3]
  itgam.3 group (itgam.3, 111839462 [ITGAM], 111842906 [ITGB2], 111845426 [ITGB2]) --- jam3b/111851314 [JAM3]
  l1cama/111856948 [L1CAM] --- l1cama/111856948 [L1CAM]
  l1cama/111856948 [L1CAM] -> kdr; fgfr1b/fgfr1a; the complex of nrp1a/111840212 [NRP1] + 111855146 [PLXNA]; ank2a group; ezrb; map2
  map2 --- tubb3 group (tubb3, tubb5, tubb1, tubb4ba, tubb6, tubb4bl, tubb2a, tubb4bb, 111838813 [TUBA], 111839883 [TUBA], 111840725 [TUBA], 111852233 [TUBA], 111852234 [TUBA], 111853921 [TUBA], 111854502 [TUBA], 111854703 [TUBA], 111855712 [TUBA], 111855713 [TUBA], 111839743 [TUBB], 111843574 [TUBB], 111853830 [TUBB], 111853965 [TUBB], 111857337 [TUBB], 111858728 [TUBB])
  cntn1b/111846173 [CNTN1]/111839630 [CNTN2] --- l1cama/111856948 [L1CAM]
  slit1b/slit2 --- robo1 group (robo1, robo2, 111856821 [ROBO1], 111857734 [ROBO1], 111852194 [ROBO2])
  robo1 group -> srgap1 group (srgap1, arhgap4b, srgap2, 111833093 [SRGAP], 111840565 [SRGAP], 111860956 [SRGAP]); 111842668 [ABL1]/111843474 [ABL1]
  robo1 group -| akt1 group (akt1, akt3a, akt2, 111850633 [AKT], 111861008 [AKT])
  111842668 [ABL1]/111843474 [ABL1] -| ctnnb1/111840912 [CTNNB1] (phosphorylation)
  ctnnb1/111840912 [CTNNB1] --- cdh2/111845935 [CDH2]
  srgap1 group -| cdc42/cdc42l/111834408 [CDC42]; rhoaa group
  akt1 group -| 111836509 [GSK3B]/111852698 [GSK3B] (phosphorylation)
  111836509 [GSK3B]/111852698 [GSK3B] -| ctnnb1/111840912 [CTNNB1] (phosphorylation)
  robo3 -> robo1 group
  111842906 [ITGB2]/111845426 [ITGB2] --- jam3b/111851314 [JAM3]
  itga5/itgb3/111856058 [ITGB3] --- jam3b/111851314 [JAM3]
  igsf5a/111844877 [JAM4] --- igsf5a/111844877 [JAM4]
  igsf5a/111844877 [JAM4] -> magi1b/111842290 [AIP3]
  jam3b/111851314 [JAM3] --- vsig8b/cxadr/111833216 [CXADR]
  vsig8b/cxadr/111833216 [CXADR] -> 111835101 [TJP1]/111846729 [TJP1]; mpdz/111853118 [MPDZ]; magi1b/111842290 [AIP3]; rapgef6
  magi1b/111842290 [AIP3] -> rap1aa group
  rapgef6 -> rap1aa group
  vsig8b/cxadr/111833216 [CXADR] --- vsig8b/cxadr/111833216 [CXADR]
  nrcam/111846162 [NRCAM] --- nfasca/111834383 [NFASC]
  nfasca/111834383 [NFASC] -> ank2a group; ezrb; scn8ab/111855210 [SCN8A]
  the complex of cntnap1/111842505 [CNTNAP1] + cntn1b/111846173 [CNTN1] --- nfasca/111834383 [NFASC]
  slit2 --- robo2/111852194 [ROBO2]
  robo2/111852194 [ROBO2] -| nck1a/111840703 [NCK1]
  robo2/111852194 [ROBO2] -> srgap1 group
  srgap1 group -| the complex of myh10 group (myh10, 111833568 [MYH9s], 111850846 [MYH9s], 111856317 [MYH9s], 111856335 [MYH9s]) + myl9b group (myl9b, myl6, 111852553 [MYL12], 111857749 [MYL12], 111853919 [MYL6])
  nck1a/111840703 [NCK1] -> the complex of wasl group (wasl, 111840605 [WASL], 111855200 [WASL], 111857535 [WASL]) + pak4 group (pak4, pak6, pak1, pak2b, pak5, 111842626 [PAK1], 111847400 [PAK2], 111859832 [PAK3], 111860865 [PAK3])
  the complex of wasl group + pak4 group -> actb2/111854072 [ACTB_G1]
  nphs1 -> nck1a/111840703 [NCK1]
  esamb/esama --- esamb/esama
  esamb/esama -> magi1b/111842290 [AIP3]
  111849353 [ASAM]/111850661 [ASAM] --- 111849353 [ASAM]/111850661 [ASAM]
  111849353 [ASAM]/111850661 [ASAM] -> 111835101 [TJP1]/111846729 [TJP1]
  cntn1b/111846173 [CNTN1] --- cntn1b/111846173 [CNTN1]
  cntn1b/111846173 [CNTN1] -> epb41l3a group (epb41l3a, epb41l1, 111840331 [EPB41L1_2_3], 111850085 [EPB41L1_2_3]); fynb/fyna
  epb41l3a group --- sptbn2 group (sptbn2, 111842095 [SPTAN], 111858699 [SPTAN], 111839545 [SPTBN2])
  nfasca/111834383 [NFASC] --- cntn1b/111846173 [CNTN1]
  l1cama/111856948 [L1CAM] --- cntn1b/111846173 [CNTN1]
  nrcam/111846162 [NRCAM] --- cntn1b/111846173 [CNTN1]
  ptprz1a --- cntn1b/111846173 [CNTN1]
  111839630 [CNTN2] --- 111839630 [CNTN2]
  111839630 [CNTN2] -> epb41l3a group; kcna1a group (kcna1a, kcna2b, kcna4, 111844295 [KCNA1], 111857096 [KCNA2], 111850547 [KCNA4], 111833341 [KCNA6], 111845698 [KCNA6]); lyn/111847231 [LYN]
  cntnap1/111842505 [CNTNAP1] -> cntn1b/111846173 [CNTN1]
  slit2 --- the complex of robo1/111856821 [ROBO1]/111857734 [ROBO1] + robo4
  the complex of robo1/111856821 [ROBO1]/111857734 [ROBO1] + robo4 -> unc5cb group; cdc42/cdc42l/111834408 [CDC42]; lpxn/111854687 [PXN]/111858721 [PXN]; git1
  unc5cb group -| kdr
  git1 -| arf6a
  arf6a -> rac1/111853849 [RAC1]/111853850 [RAC1]
  lpxn/111854687 [PXN]/111858721 [PXN] -| arf6a
  cdc42/cdc42l/111834408 [CDC42] -> baiap2b/111852855 [BAIAP2]/111853344 [BAIAP2]
  baiap2b/111852855 [BAIAP2]/111853344 [BAIAP2] -> actb2/111854072 [ACTB_G1] (indirect effect)
  ptprd group (ptprd, ptprf, ptprsa, 111853062 [PTPRD], 111858790 [PTPRS]) --- ptprd group
  ptprd group -> ppfia3 group (ppfia3, ppfia1, ppfia4, ppfia2, 111843408 [PPFIA], 111858256 [PPFIA]); the complex of caskin1 group (caskin1, caskin2, 111848524 [CASKIN], 111849196 [CASKIN]) + caska/111856276 [CASK]; 111844420 [TRIO]/111852727 [TRIO]
  ppfia3 group -> erc1b; 111850774 [RIMS1]/111859226 [RIMS1]; git1; grip2b group (grip2b, grip1, 111837174 [GRIP], 111844331 [GRIP], 111844680 [GRIP])
  111844420 [TRIO]/111852727 [TRIO] -> rhoaa group; rac1/111853849 [RAC1]/111853850 [RAC1]
  lrfn5a/111850948 [LRFN5] --- ptprd group
  lrrc4ba/111858257 [LRRC4B] --- ptprd group
  lrrc4ca/111840198 [LRRC4C] --- ptprf
  ncam3 group (ncam3, ncam1a, ncam2b, 111851302 [NCAM]) --- 111839630 [CNTN2]
  l1cama/111856948 [L1CAM] --- 111839630 [CNTN2]
  nrcam/111846162 [NRCAM] --- 111839630 [CNTN2]
  appa --- 111839630 [CNTN2]
  ptprz1a --- 111839630 [CNTN2]
  111854993 [CNTNAP2] -> 111839630 [CNTN2]
  nphs1 --- nphs1; kirrel1b group (kirrel1b, kirrel3, 111836272 [KIRREL], 111845346 [KIRREL], 111850599 [KIRREL])
  kirrel1b group -> cd2ap; 111835101 [TJP1]/111846729 [TJP1]; nck1a/111840703 [NCK1]; the complex of pard3aa/111840222 [PARD3] + pard6b group + prkci/111853452 [PRKCI]; caska/111856276 [CASK]
  nck1a/111840703 [NCK1] -> wasl group (indirect effect)
  wasl group -> arpc5b group (arpc5b, arpc5l, arpc4l, arpc3, arpc1b, actr3b, actr3, arpc2, 111841075 [ARPC5], 111859012 [ARPC5], 111837493 [ARPC4], 111855110 [ARPC3], 111845476 [ARPC1A_B], 111845494 [ARPC1A_B], 111854098 [ARPC1A_B], 111856748 [ARPC1A_B], 111857197 [ACTR3], 111834218 [ACTR2], 111850806 [ACTR2], 111859516 [ACTR2]) (indirect effect)
  arpc5b group -> actb2/111854072 [ACTB_G1]
  111835101 [TJP1]/111846729 [TJP1] -> magi1b/111842290 [AIP3] (indirect effect)
  magi1b/111842290 [AIP3] -> actb2/111854072 [ACTB_G1]
  cd2ap -> nphs2 (indirect effect)
  nphs2 -> trpc6; actb2/111854072 [ACTB_G1]
  nphs1 -> cd2ap; 111835101 [TJP1]/111846729 [TJP1]; the complex of pard3aa/111840222 [PARD3] + pard6b group + prkci/111853452 [PRKCI]
  kirrel1b group --- nphs1; kirrel1b group
  111845116 [NTRK3]/111845753 [NTRK3] --- ptprsa/111858790 [PTPRS]
  ptprsa/111858790 [PTPRS] -> ctnnb1/111840912 [CTNNB1] (dephosphorylation)
  ctnnb1/111840912 [CTNNB1] --- 111832945 [CDH1]
  slitrk5 group (slitrk5, slitrk2, 111843181 [SLITRK5], 111842723 [SLITRK6]) --- ptprsa/111858790 [PTPRS]
  il1rapl2/il1rapl1a/111839459 [IL1RAPL] --- ptprd/111853062 [PTPRD]
  ptprd/111853062 [PTPRD] -> mtss1 group (mtss1, 111844252 [MTSS1], 111847499 [MTSS1], 111849658 [MTSS1], 111852080 [MTSS1])
  il1rap --- ptprd/111853062 [PTPRD]
  nlgn3a group (nlgn3a, nlgn4xb, nlgn2a, nlgn1, 111849088 [NLGN], 111852926 [NLGN], 111854677 [NLGN]) --- ptprd/111853062 [PTPRD]
  mpz --- mpz
  mpz -> pmp22b/111849129 [PMP22]; 111852252 [MBP]
  rhoab group (rhoaa, rhoab, rac1, 111839832 [RHOA], 111851074 [RHOA], 111857025 [RHOA], 111860004 [RHOA], 111853849 [RAC1], 111853850 [RAC1]) -> ptk2aa/111844688 [PTK2]; bcar1/111859378 [BCAR1]; lpxn/111854687 [PXN]/111858721 [PXN]; mylk2 group (mylk2, mylk5, mylk3, mylk4b, 111854340 [MYLK], 111856005 [MYLK], 111858342 [MYLK]) (indirect effect)
  rhoab group -> msna group (msna, ezrb, 111859875 [MSN], 111852078 [RDX]); actn4/actn1/111859957 [ACTN1_4]
  actn4/actn1/111859957 [ACTN1_4] --- actb2/111854072 [ACTB_G1]
  msna group --- actb2/111854072 [ACTB_G1]
  prkcaa group (prkcaa, prkcg, 111843225 [PRKCA], 111845521 [PRKCB], 111849289 [PRKCB]) -> mapk14a group (mapk14a, mapk11, mapk12a, mapk13, 111840348 [P38], 111856186 [P38]); mapk8a group (mapk8a, mapk9, mapk10, 111839372 [JNK], 111848368 [JNK], 111855469 [JNK]); mapk3/mapk1 (indirect effect)
  slitrk3a/slitrk2 --- ptprd/111853062 [PTPRD]
  nectin3b group (nectin3b, nectin3a, nectin1b, nectin4a, 111852495 [NECTIN3], 111837966 [NECTIN1], 111833147 [NECTIN4]) --- nectin1b/111837966 [NECTIN1]
  nectin1b/111837966 [NECTIN1] -> afdna
  afdna -> lmo7a/111852772 [LMO7]; ssx2ipa/111858882 [SSX2IP]; actn4/actn1/111859957 [ACTN1_4]; sorbs1; vcla/111850375 [VCL]; cdc42/cdc42l/111834408 [CDC42]
  ssx2ipa/111858882 [SSX2IP] -> actb2/111854072 [ACTB_G1]
  lmo7a/111852772 [LMO7] -> actb2/111854072 [ACTB_G1]
  actn4/actn1/111859957 [ACTN1_4] -> actb2/111854072 [ACTB_G1]
  cdc42/cdc42l/111834408 [CDC42] -> iqgap1 (indirect effect)
  rap1aa group -> iqgap1 (indirect effect)
  sorbs1 -> actb2/111854072 [ACTB_G1]
  vcla/111850375 [VCL] -> actb2/111854072 [ACTB_G1]
  nectin3a group (nectin3b, nectin3a, nectin2, 111852495 [NECTIN3], 111839734 [NECTIN2]) --- nectin2/111839734 [NECTIN2]
  nectin2/111839734 [NECTIN2] -> afdna
  111857278 [TIGIT] --- nectin2/111839734 [NECTIN2]
  GD1b/D-Galactosyl-N-acetyl-D-galactosaminyl-(N-acetylneuraminyl)-D-galactosyl-D-glucosylceramide/N-Acetylneuraminyl-D-galactosyl-N-acetyl-D-galactosaminyl-(N-acetylneuraminyl)-D-galactosyl-D-glucosylceramide --- mag
  mag -> tubb3 group; dynll2b/dynll2a/dynll1
  cd226 --- nectin2/111839734 [NECTIN2]
  nectin1b group (nectin3b, nectin3a, nectin1b, nectin2, nectin4a, 111852495 [NECTIN3], 111837966 [NECTIN1], 111839734 [NECTIN2], 111833147 [NECTIN4]) --- nectin3b/nectin3a/111852495 [NECTIN3]
  nectin3b/nectin3a/111852495 [NECTIN3] -> afdna
  111857278 [TIGIT] --- nectin3b/nectin3a/111852495 [NECTIN3]
  nectin4a group (nectin1b, nectin4a, 111837966 [NECTIN1], 111833147 [NECTIN4]) --- nectin4a/111833147 [NECTIN4]
  nectin4a/111833147 [NECTIN4] -> afdna
  cadm4 group (cadm4, cadm1a, cadm2a, cadm2, cadm3, nectin1b, 111851308 [CADM1], 111849264 [CADM2], 111849265 [CADM2], 111837966 [NECTIN1]) --- cadm3
  cadm3 -> caska/111856276 [CASK]; mpp7a/mpp3a/111834428 [MPP3]; epb41l3a group
  mpp7a/mpp3a/111834428 [MPP3] -> actb2/111854072 [ACTB_G1] (indirect effect)
  caska/111856276 [CASK] -> actb2/111854072 [ACTB_G1] (indirect effect)
  epb41l3a group -> actb2/111854072 [ACTB_G1] (indirect effect)
  cadm1a group (cadm1a, cadm2a, cadm2, nectin3b, nectin3a, cadm3, 111851308 [CADM1], 111849264 [CADM2], 111849265 [CADM2], 111852495 [NECTIN3]) --- cadm1a/111851308 [CADM1]
  cadm1a/111851308 [CADM1] -> caska/111856276 [CASK]; mpp7a/mpp3a/111834428 [MPP3]; epb41l3a group
  111837935 [CD2]/111838300 [CD2] --- 111854564 [CD48]
  111854564 [CD48] -> sh2d1ab/111838235 [SH2D1A]; 111838079 [SH2D1B]; ptpn6 group (ptpn6, ptpn11a, ptpn11b, 111850568 [PTPN11]); inpp5d; csk
  sh2d1ab/111838235 [SH2D1A] -> fynb/fyna/lck
  fynb/fyna/lck -> prkcq/111860125 [PRKCQ]; inpp5d (phosphorylation)
  inpp5d -> dok1b group (dok1b, dok2l, dok2, 111836788 [DOK1]) (indirect effect)
  dok1b group -> rasa1a/111860072 [RASA1] (indirect effect)
  111838079 [SH2D1B] -> fynb/fyna
  fynb/fyna -> plcg1 group (phosphorylation)
  plcg1 group -> Calcium cation (indirect effect)
  plcg1 group -> mapk3/mapk1 (indirect effect)
  111838553 [CD84] group (111838553 [CD84], 111839455 [CD84], 111844581 [CD84], 111847366 [CD84], 111850500 [CD84]) --- 111838553 [CD84] group
  111838553 [CD84] group -> sh2d1ab/111838235 [SH2D1A]; 111838079 [SH2D1B]; ptpn6 group; inpp5d; csk
  111854576 [SLAMF6] --- 111854576 [SLAMF6]
  111854576 [SLAMF6] -> sh2d1ab/111838235 [SH2D1A]; 111838079 [SH2D1B]; ptpn6 group; inpp5d; csk
  crtam --- cadm1a/111851308 [CADM1]
  nectin2/111839734 [NECTIN2] --- cd226
  cd226 -> the complex of 111850807 [ITGAL]/111842906 [ITGB2]/111845426 [ITGB2] + fynb/fyna; grb2a/grb2b
  grb2a/grb2b -> lcp2a
  grb2a/grb2b -> pik3r3b group (pik3r3b, pik3r1, pik3r2, pik3cd, pik3ca, pik3cb, 111847640 [PIK3R1_2_3], 111856594 [PIK3R1_2_3], 111836364 [PIK3CA_B_D], 111853566 [PIK3CA_B_D]) (indirect effect)
  pik3r3b group -> akt1 group (indirect effect)
  akt1 group -| foxo1a/111850649 [FOXO1] (phosphorylation)
  lcp2a -> vav1 group (vav1, vav3a, vav3b, 111842692 [VAV], 111847476 [VAV], 111849363 [VAV]) (indirect effect)
  vav1 group -> plcg1 group (indirect effect)
  111851013 [CD86] --- 111840682 [CD28]
  111840682 [CD28] -> pik3r3b group; grb2a/grb2b
  pik3r3b group -> 111833435 [PDPK1]/111846388 [PDPK1] (indirect effect)
  111833435 [PDPK1]/111846388 [PDPK1] -> akt1 group (indirect effect)
  nectin3a group --- 111857278 [TIGIT]
  111857278 [TIGIT] -> grb2a/grb2b
  grb2a/grb2b -> inpp5d
  inpp5d -| map2k1/map2k2/map2k2a; pik3r3b group; traf6/111841418 [TRAF6] (indirect effect)

Genes:
  mylk2 (111839803): myosin light chain kinase 2, skeletal/cardiac muscle [K00907; EC 2.7.11.18]
  mylk5 (111842518): myosin light chain kinase, smooth muscle-like isoform X1 [K00907; EC 2.7.11.18]
  mylk3 (111847736): myosin light chain kinase 3 isoform X1 [K00907; EC 2.7.11.18]
  mylk4b (111850056): myosin light chain kinase 2, skeletal/cardiac muscle-like isoform X1 [K00907; EC 2.7.11.18]
  111854340: myosin light chain kinase 2, skeletal/cardiac muscle-like [K00907; EC 2.7.11.18]
  111856005: myosin light chain kinase, smooth muscle-like isoform X1 [K00907; EC 2.7.11.18]
  111858342: myosin light chain kinase, smooth muscle-like isoform X1 [K00907; EC 2.7.11.18]
  111836364: phosphatidylinositol 4,5-bisphosphate 3-kinase catalytic subunit alpha isoform-like isoform X1 [K00922; EC 2.7.1.153]
  pik3cd (111853393): phosphatidylinositol 4,5-bisphosphate 3-kinase catalytic subunit delta isoform [K00922; EC 2.7.1.153]
  111853566: phosphatidylinositol 4,5-bisphosphate 3-kinase catalytic subunit alpha isoform [K00922; EC 2.7.1.153]
  pik3ca (111860453): phosphatidylinositol 4,5-bisphosphate 3-kinase catalytic subunit alpha isoform [K00922; EC 2.7.1.153]
  pik3cb (111860909): phosphatidylinositol 4,5-bisphosphate 3-kinase catalytic subunit beta isoform [K00922; EC 2.7.1.153]
  111835929: 1-phosphatidylinositol 4,5-bisphosphate phosphodiesterase gamma-1-like isoform X1 [K01116; EC 3.1.4.11]
  plcg1 (111837114): 1-phosphatidylinositol 4,5-bisphosphate phosphodiesterase gamma-1 [K01116; EC 3.1.4.11]
  111837772: 1-phosphatidylinositol 4,5-bisphosphate phosphodiesterase gamma-1-like isoform X1 [K01116; EC 3.1.4.11]
  111840912: catenin beta-1-like isoform X1 [K02105]
  ctnnb1 (111852439): catenin beta-1 [K02105]
  pik3r3b (111834821): phosphatidylinositol 3-kinase regulatory subunit gamma isoform X1 [K02649]
  pik3r1 (111835615): phosphatidylinositol 3-kinase regulatory subunit alpha isoform X1 [K02649]
  111847640: phosphatidylinositol 3-kinase regulatory subunit gamma-like isoform X1 [K02649]
  111856594: phosphatidylinositol 3-kinase regulatory subunit alpha-like [K02649]
  pik3r2 (111860386): phosphatidylinositol 3-kinase regulatory subunit beta [K02649]
  111843225: protein kinase C alpha type-like isoform X1 [K02677; EC 2.7.11.13]
  prkcaa (111848649): protein kinase C alpha type isoform X1 [K02677; EC 2.7.11.13]
  111836509: glycogen synthase kinase-3 beta-like isoform X1 [K03083; EC 2.7.11.26]
  111852698: glycogen synthase kinase-3 beta isoform X1 [K03083; EC 2.7.11.26]
  inpp5d (111837595): phosphatidylinositol 3,4,5-trisphosphate 5-phosphatase 1 [K03084; EC 3.1.3.86]
  111841418: TNF receptor-associated factor 6-like isoform X1 [K03175; EC 2.3.2.27]
  traf6 (111859511): TNF receptor-associated factor 6-like [K03175; EC 2.3.2.27]
  fga (111833007): fibrinogen alpha chain [K03903]
  fgb (111833016): fibrinogen beta chain [K03904]
  fgg (111837432): fibrinogen gamma chain [K03905]
  111840222: partitioning defective 3 homolog [K04237]
  pard3aa (111840756): partitioning defective 3 homolog isoform X1 [K04237]
  rasa1a (111855610): Ras GTPase-activating protein 1 [K04352]
  111860072: Ras GTPase-activating protein 1 [K04352]
  111839862: Ras-related protein Rap-1A [K04353]
  rap1aa (111851087): ras-related protein Rap-1A [K04353]
  fgfr1b (111843816): fibroblast growth factor receptor 1-A-like isoform X1 [K04362; EC 2.7.10.1]
  fgfr1a (111857512): fibroblast growth factor receptor 1-A-like [K04362; EC 2.7.10.1]
  grb2a (111833563): growth factor receptor-bound protein 2-like isoform X1 [K04364]
  grb2b (111834215): growth factor receptor-bound protein 2 [K04364]
  map2k1 (111845607): dual specificity mitogen-activated protein kinase kinase 1 [K04368; EC 2.7.12.2]
  map2k2 (111836645): dual specificity mitogen-activated protein kinase kinase 2 [K04369; EC 2.7.12.2]
  map2k2a (111860367): dual specificity mitogen-activated protein kinase kinase 2 [K04369; EC 2.7.12.2]
  mapk3 (111835825): mitogen-activated protein kinase 1-like [K04371; EC 2.7.11.24]
  mapk1 (111857802): mitogen-activated protein kinase 1 [K04371; EC 2.7.11.24]
  111853849: ras-related C3 botulinum toxin substrate 1-like isoform X1 [K04392]
  111853850: ras-related C3 botulinum toxin substrate 1-like [K04392]
  rac1 (111856067): ras-related C3 botulinum toxin substrate 1 [K04392]
  111834408: cell division control protein 42 homolog isoform X1 [K04393]
  cdc42 (111834477): cell division control protein 42 homolog isoform X1 [K04393]
  cdc42l (111835374): cell division control protein 42 homolog isoform X1 [K04393]
  pak1 (111833901): serine/threonine-protein kinase PAK 1 [K04409; EC 2.7.11.1]
  111842626: serine/threonine-protein kinase PAK 1-like [K04409; EC 2.7.11.1]
  pak2b (111832832): serine/threonine-protein kinase PAK 2 [K04410; EC 2.7.11.1]
  111847400: serine\/threonine-protein kinase PAK 2-like [K04410; EC 2.7.11.1]
  111839372: mitogen-activated protein kinase 10-like isoform X1 [K04440; EC 2.7.11.24]
  111848368: mitogen-activated protein kinase 8 isoform X1 [K04440; EC 2.7.11.24]
  mapk8a (111850356): mitogen-activated protein kinase 8 isoform X1 [K04440; EC 2.7.11.24]
  mapk9 (111850762): mitogen-activated protein kinase 9-like [K04440; EC 2.7.11.24]
  mapk10 (111852585): mitogen-activated protein kinase 10 isoform X1 [K04440; EC 2.7.11.24]
  111855469: mitogen-activated protein kinase 9-like isoform X1 [K04440; EC 2.7.11.24]
  mapk14a (111835993): mitogen-activated protein kinase 14A isoform X1 [K04441; EC 2.7.11.24]
  111840348: mitogen-activated protein kinase 14A-like isoform X1 [K04441; EC 2.7.11.24]
  mapk11 (111845666): mitogen-activated protein kinase 11-like isoform X1 [K04441; EC 2.7.11.24]
  mapk12a (111845679): mitogen-activated protein kinase 12-like [K04441; EC 2.7.11.24]
  mapk13 (111853904): mitogen-activated protein kinase 13-like [K04441; EC 2.7.11.24]
  111856186: mitogen-activated protein kinase 14A-like isoform X1 [K04441; EC 2.7.11.24]
  akt1 (111838854): RAC-alpha serine\/threonine-protein kinase-like [K04456; EC 2.7.11.1]
  111850633: RAC-beta serine\/threonine-protein kinase isoform X1 [K04456; EC 2.7.11.1]
  akt3a (111852355): RAC-gamma serine/threonine-protein kinase [K04456; EC 2.7.11.1]
  akt2 (111860965): RAC-beta serine/threonine-protein kinase isoform X1 [K04456; EC 2.7.11.1]
  111861008: RAC-alpha serine\/threonine-protein kinase [K04456; EC 2.7.11.1]
  111839832: rho-related GTP-binding protein RhoA-D [K04513]
  rhoaa (111842305): rho-related GTP-binding protein RhoA-C-like [K04513]
  111851074: rho-related GTP-binding protein RhoA-D-like [K04513]
  rhoab (111855859): transforming protein RhoA [K04513]
  111857025: rho-related GTP-binding protein RhoA-C-like isoform X1 [K04513]
  111860004: transforming protein RhoA-like [K04513]
  appa (111855882): amyloid beta A4 protein [K04520]
  il1rap (111843097): interleukin-1 receptor accessory protein [K04723]
  scn8ab (111832899): sodium channel protein type 8 subunit alpha-like isoform X1 [K04840]
  111855210: sodium channel protein type 8 subunit alpha-like isoform X1 [K04840]
  kcna1a (111833343): potassium voltage-gated channel subfamily A member 1 [K04874]
  111844295: potassium voltage-gated channel subfamily A member 1-like [K04874]
  kcna2b (111855240): potassium voltage-gated channel subfamily A member 2 [K04875]
  111857096: potassium voltage-gated channel subfamily A member 2-like [K04875]
  kcna4 (111843354): potassium voltage-gated channel subfamily A member 1-like [K04877]
  111850547: potassium voltage-gated channel subfamily A member 1-like [K04877]
  111833341: shaker-related potassium channel tsha2-like [K04879]
  111845698: shaker-related potassium channel tsha2-like [K04879]
  kcnq2b (111835317): potassium voltage-gated channel subfamily KQT member 2-like isoform X1 [K04927]
  111855832: potassium voltage-gated channel subfamily KQT member 2-like isoform X1 [K04927]
  kcnq3 (111845996): potassium voltage-gated channel subfamily KQT member 3 isoform X1 [K04928]

The pathway described above: IgSF CAM signaling - Paramormyrops kingsleyae
KEGG pathway pki04517
